One subsystem of AGORA2 Acidaminobacter hydrogenoformans DSM 2784, a genome-scale metabolic model of Acidaminobacter hydrogenoformans DSM 2784, version 2.01: 10 reactions and 8 genes.

reaction | equation | compartment | EC | gene rule | PMID
3,4-Dihydroxy-2-butanone-4-phosphate synthase | D-ribulose 5-phosphate(2-) => 3,4-dihydroxy-2-butanone 4-phosphate + Formate + proton | cytosol | 4.1.99.12 | BLP63_RS03710 and BLP63_RS03710 | -
riboflavin synthase | 4-(1-D-Ribitylamino)-5-aminouracil + 3,4-dihydroxy-2-butanone 4-phosphate => 6,7-Dimethyl-8-(1-D-ribityl)lumazine + 2 Water + hydrogenphosphate | cytosol | 2.5.1.9 | BLP63_RS03705 | -
riboflavin synthase | 2 6,7-Dimethyl-8-(1-D-ribityl)lumazine => 4-(1-D-Ribitylamino)-5-aminouracil + Riboflavin | cytosol | 2.5.1.9 | BLP63_RS03715 | -
Riboflavin Kinase | ATP + Riboflavin => ADP + FMN + proton | cytosol | 2.7.1.26 | BLP63_RS02150 and BLP63_RS02150 | -
FMN Adenylyltransferase | ATP + FMN + proton => Flavin adenine dinucleotide oxidized + Diphosphate | cytosol | 2.7.7.2 | BLP63_RS02150 and BLP63_RS02150 | -
GTP cyclohydrolase II | GTP + 3 Water => 2,5-Diamino-6-hydroxy-4-(5-phosphoribosylamino)-pyrimidine + Formate + 2 proton + Diphosphate | cytosol | 3.5.4.25 | BLP63_RS03710 | -
diaminohydroxyphosphoribosylaminopyrimidine deaminase | 2,5-Diamino-6-hydroxy-4-(5-phosphoribosylamino)-pyrimidine + Water + proton => 5-Amino-6-(5-phosphoribosylamino)uracil + Ammonium | cytosol | 3.5.4.26 | BLP63_RS03720 and BLP63_RS03720 | -
5-amino-6-(5-phosphoribosylamino)uracil reductase | 5-Amino-6-(5-phosphoribosylamino)uracil + proton + Nicotinamide adenine dinucleotide phosphate - reduced => 5-Amino-6-(5-phosphoribitylamino)uracil + Nicotinamide adenine dinucleotide phosphate | cytosol | 1.1.1.193 | BLP63_RS03720 | -
GTP diphosphokinase | ATP + GTP => AMP + Guanosine 3-diphosphate 5-triphosphate + proton | cytosol | 2.7.6.5 | BLP63_RS06100 or BLP63_RS13115 | -
5-Nucleotidase (dTMP) | Water + NMN => hydrogenphosphate + N-Ribosylnicotinamide | cytosol | 3.1.3.35, 3.1.3.5, 3.1.3.89 | BLP63_RS13130 | -

Genes: BLP63_RS03720, BLP63_RS03710, BLP63_RS02150, BLP63_RS06100, BLP63_RS13115, BLP63_RS13130, BLP63_RS03705, BLP63_RS03715

Subsystem: Vitamin B2 metabolism